EMBL GEMs Algoriphagus marinus am2: Citric Acid Cycle
Organism: Algoriphagus marinus am2
12 reactions and 15 genes.
The model file names no subsystems; reactions are grouped by the subsystem or pathway that their identifiers have in BiGG, VMH, KEGG or MetaCyc, so a group may be only a fragment of its pathway.

1. Oxoglutarate dehydrogenase (dihydrolipoamide S-succinyltransferase) (AKGDb), EC 2.3.1.61
   CoA + S Succinyldihydrolipoamide → Succinyl-CoA + Dihydrolipoamide  (cytosol)
   Genes: WP_075351867.1 or WP_075352319.1

2. Succinyl-CoA synthetase (ADP-forming) (SUCOAS), EC 6.2.1.5
   ATP + CoA + Succinate ⇌ ADP + Phosphate + Succinyl-CoA  (cytosol)
   Genes: WP_075349753.1 and WP_075351178.1

3. Fumarase (FUM), EC 4.2.1.2
   Fumarate + H2O ⇌ L-Malate  (cytosol)
   Genes: WP_075350164.1

4. Malate dehydrogenase (MDH), EC 1.1.1.37
   L-Malate + NAD+ ⇌ H+ + NADH + Oxaloacetate  (cytosol)
   Genes: WP_075349392.1 or WP_075351726.1

5. Citrate synthase (CS), EC 2.3.3.3
   Acetyl-CoA + H2O + Oxaloacetate → Citrate + CoA + H+  (cytosol)
   Genes: WP_075352104.1

6. Aconitase (ACONT), EC 4.2.1.3
   Citrate ⇌ Isocitrate  (cytosol)
   Genes: WP_075349527.1 or WP_075350871.1

7. Aconitase (half-reaction B, Isocitrate hydro-lyase) (ACONTb), EC 4.2.1.3
   Cis-Aconitate + H2O ⇌ Isocitrate  (cytosol)
   Genes: WP_075349527.1

8. Isocitrate dehydrogenase (NADP) (ICDHyr), EC 1.1.1.42
   Isocitrate + NADP+ ⇌ 2-Oxoglutarate + CO2 + NADPH  (cytosol)
   Genes: WP_075349843.1

9. 2-Oxogluterate dehydrogenase (AKGDH), EC 2.3.1.61
   2-Oxoglutarate + CoA + NAD+ → CO2 + NADH + Succinyl-CoA  (cytosol)
   Genes: WP_075351866.1 and WP_075351867.1 and WP_075351868.1

10. 2 oxoglutarate decarboxylase (OXGDC), EC 4.1.1.71
   2-Oxoglutarate + H+ → CO2 + Succinic semialdehyde  (cytosol)
   Genes: WP_075350916.1

11. Aconitase (half-reaction A, Citrate hydro-lyase) (ACONTa), EC 4.2.1.3
   Citrate ⇌ Cis-Aconitate + H2O  (cytosol)
   Genes: WP_075349527.1

12. Succinate dehydrogenase (SUCD1), EC 1.3.5.1
   FADH2 + Fumarate → FAD + Succinate  (cytosol)
   Genes: WP_075349140.1